Cobalamin transport and metabolism - Pieris rapae (cabbage white)
KEGG pathway prap04980
Organism: Pieris rapae (cabbage white) (Eukaryotes > Animals > Insects > Lepidoptera)
Derived from the reference map by orthology, which does not show that the pathway is active here.
Class: Organismal Systems > Digestive system

## Genes
* Hcf (111002994): host cell factor 1 [K14966]
* Jafrac1 (110994015): peroxiredoxin 1 isoform X1 [K13279; EC 1.11.1.24]
